TCA cycle II (plants and fungi)

Organism: Ricinus communis
Source: CastorbeanCyc enzyme list, placed on PMN pathways by enzyme name (computationally predicted pathway/genome database)

Identifier: PWY-5690
Synonyms: TCA cycle -- aerobic respiration; tricarboxylic acid cycle; citric acid cycle; Szent-Gyorgyi-Krebs cycle; Krebs cycle
Pathway class: TCA cycle
Part of: superpathway of cytosolic glycolysis (plants), pyruvate dehydrogenase and TCA cycle
Evidence in the reference record: computational

Summary (from the reference record of this pathway):
One of the main differences between the eukaryotic TCA cycle (described in this pathway) and the prokaryotic TCA cycle I (prokaryotic) is that the later contains an alternative route between (S)-malate and oxaloacetate, catalyzed by the enzyme malate:quinone oxidoreductase (EC 1.1.99.16). That enzyme is found in some bacteria, but is absence from most eukaryotes, in which the reaction is catalyzed only by the mitochondrial malate dehydrogenase (EC 1.1.1.37). Another difference concerns the enzyme isocitrate dehydrogenase. Prokaryotes possess only an isocitrate dehydrogenase (NADP-dependent) form, which supports both respiration via the TCA cycle and glutamate biosynthesis for anabolic reactions. Eukaryotes, on the other hand, have two types of the enzyme - NADP-dependent forms (EC 1.1.1.42) and NAD-dependent forms (EC 1.1.1.41). It has been shown that the NADP-dependent enzymes are involved primarily in glutamate biosynthesis, while the NAD-dependent enzymes are involved in respiration [PMID 2198251].

Reactions in order:
1. fumarate + H2O <=> (S)-malate (EC 4.2.1.2; FUMHYDR-RXN)
   enzyme: fumarase C, encoded by 29986.T000080, 27558.T000001
   follows step 9
2. (S)-malate + NAD+ <=> oxaloacetate + NADH + H+ (EC 1.1.1.37; MALATE-DEH-RXN)
   enzyme: malate dehydrogenase, encoded by 29912.T000173, 28633.T000002, 28830.T000014, 28872.T000008, 30099.T000003, 29200.T000001, 29200.T000002, 30138.T000243, 30146.T000087, 30150.T000004, 30174.T000198, 29794.T000105, 30828.T000001, 33210.T000003, 35212.T000002, 29900.T000052
3. acetyl-CoA + H2O + oxaloacetate => citrate + coenzyme A + H+ (EC 2.3.3.3, 2.3.3.16, 2.3.3.1; CITSYN-RXN)
   enzyme: citrate synthase, encoded by 29176.T000001, 30226.T000050
4. citrate <=> cis-aconitate + H2O (EC 4.2.1.3; ACONITATEDEHYDR-RXN)
   enzyme: aconitase, encoded by 27777.T000013, 29629.T000012, 29629.T000013, 29600.T000017, 29784.T000008, 27625.T000003
5. cis-aconitate + H2O <=> D-threo-isocitrate (EC 4.2.1.3; ACONITATEHYDR-RXN)
   enzyme: aconitase, encoded by 27777.T000013, 29629.T000012, 29629.T000013, 29600.T000017, 29784.T000008, 27625.T000003
6. NAD+ + D-threo-isocitrate => 2-oxoglutarate + NADH + CO2 (EC 1.1.1.286, 1.1.1.41; ISOCITRATE-DEHYDROGENASE-NAD+-RXN)
   enzyme: isocitrate dehydrogenase, encoded by 27914.T000023, 29933.T000035, 28554.T000001, 30078.T000111, 29628.T000002, 31478.T000001, 29880.T000004
7. 2-oxoglutarate + coenzyme A + NAD+ => succinyl-CoA + CO2 + NADH (EC 1.2.1.105; 2OXOGLUTARATEDEH-RXN)
   no enzyme is linked to this step in the database
8. succinyl-CoA + ADP + phosphate <=> succinate + coenzyme A + ATP (EC 6.2.1.5; SUCCCOASYN-RXN)
   enzyme: succinyl-CoA synthetase, encoded by 28492.T000003, 30189.T000043, 30189.T000044
9. an electron-transfer quinone + succinate [in] <=> an electron-transfer quinol + fumarate [in] (EC 1.3.5.1; RXN-14971; location: inner membrane (sensu Gram-negative Bacteria))
   enzyme: succinate dehydrogenase, encoded by 28745.T000002, 29633.T000024, 30147.T000272, 29651.T000011, 30170.T000318, 29854.T000031

Genes (42): 29986.T000080, 27558.T000001, 29912.T000173, 28633.T000002, 28830.T000014, 28872.T000008, 30099.T000003, 29200.T000001, 29200.T000002, 30138.T000243, 30146.T000087, 30150.T000004, 30174.T000198, 29794.T000105, 30828.T000001, 33210.T000003, 35212.T000002, 29900.T000052, 29176.T000001, 30226.T000050, 27777.T000013, 29629.T000012, 29629.T000013, 29600.T000017, 29784.T000008, 27625.T000003, 27914.T000023, 29933.T000035, 28554.T000001, 30078.T000111, 29628.T000002, 31478.T000001, 29880.T000004, 28492.T000003, 30189.T000043, 30189.T000044, 28745.T000002, 29633.T000024, 30147.T000272, 29651.T000011, 30170.T000318, 29854.T000031
